L-alanine degradation via dehydrogenase pathway in Streptomyces spongiae

Class: Amino-acid degradation. Proteins placed by automatic annotation (unreviewed entries).

Sub-pathway: NH(3) and pyruvate from L-alanine
Step 1 of 1: alanine dehydrogenase (EC 1.4.1.1). Genes: ald (FNH08_32675, A0A5N8XQQ2)
  L-alanine + NAD(+) + H2O = pyruvate + NH4(+) + NADH + H(+) [RHEA:18405]
